Organism: Chitiniphilus eburneus. Proteins placed by automatic annotation (unreviewed entries).

Member: tRNA (guanine(46)-N(7))-methyltransferase (EC 2.1.1.33). Genes: trmB (FAZ21_13050, A0A4U0PUC0)
  guanosine(46) in tRNA + S-adenosyl-L-methionine = N(7)-methylguanosine(46) in tRNA + S-adenosyl-L-homocysteine [RHEA:42708]

Pathway: N(7)-methylguanine-tRNA biosynthesis (trna modification) in Chitiniphilus eburneus.
